# Vesicle trafficking > Golgi-ER retrograde trafficking > Coat protein I (COPI) coatomer machinery > coat protein complex > subunit alpha

Organism: Cenchrus purpureus
Source: MapMan bin assignment (PLAZA 5.0)

Genes assigned to this bin (4):
- GWHGAORA019366
- GWHGAORA033992
- GWHGAORA040940
- GWHGAORA051246

Identifier: 22.2.1.1.1
Parent bin: Vesicle trafficking > Golgi-ER retrograde trafficking > Coat protein I (COPI) coatomer machinery > coat protein complex
